# Bacterial secretion system - Providencia rettgeri
KEGG pathway prg03070
Organism: Providencia rettgeri (Prokaryotes > Bacteria > Enterobacteria > Providencia)
The steps and any description are KEGG's general ones. This genome's genes are matched to them by orthology.
Class: Environmental Information Processing > Membrane transport

## Genes
  tolC (RB151_036110): Outer membrane protein TolC precursor [K12340]
  ttgF (RB151_036850): Toluene efflux pump outer membrane protein TtgF precursor [K12340]
  yscF (RB151_000950): Yop proteins translocation protein F [K03221]
  spiA (RB151_001170): Type III secretion system outer membrane protein SpiA precursor [K03219]
  yscJ (RB151_000980): Yop proteins translocation lipoprotein J precursor [K03222]
  fliP_1 (RB151_001120): Flagellar biosynthetic protein FliP precursor [K03226]
  fliQ_1 (RB151_001110): Flagellar biosynthetic protein FliQ [K03227]
  RB151_001100: flagellar biosynthesis protein FliR [K03228]
  yscU (RB151_001090): Yop proteins translocation protein U [K03229]
  ssaV (RB151_001030): Secretion system apparatus protein SsaV [K03230]
  invA (RB151_001990): Invasion protein InvA [K03230]
  yscN (RB151_001040): putative ATP synthase YscN [K03224; EC 7.4.2.8]
  RB151_001070: type III secretion system protein SsaQ [K03225]
  RB151_002040: type III secretion system protein SpaO [K03225]
  RB151_007150: preprotein translocase subunit SecD [K03072]
  RB151_007160: preprotein translocase subunit SecF [K03074]
  RB151_003890: preprotein translocase subunit SecE [K03073]
  secG (RB151_041100): Protein-export membrane protein SecG [K03075]
  RB151_042610: preprotein translocase subunit SecY [K03076]
  RB151_007140: preprotein translocase subunit YajC [K03210]
  yidC (RB151_044790): Membrane protein insertase YidC [K03217]
  RB151_030360: preprotein translocase subunit SecA [K03070; EC 7.4.2.8]
  secM (RB151_030370): Secretion monitor precursor [K13301]
  ftsY (RB151_038300): Signal recognition particle receptor FtsY [K03110]
  secB (RB151_044160): Protein-export protein SecB [K03071]
  ffh (RB151_010070): Signal recognition particle protein [K03106; EC 3.6.5.4]
  tatA (RB151_005800): Sec-independent protein translocase protein TatA [K03116]
  tatB (RB151_005810): Sec-independent protein translocase protein TatB [K03117]
  tatC (RB151_005820): Sec-independent protein translocase protein TatC [K03118]
  RB151_013830: Phage-related baseplate assembly protein [K11904]
  RB151_036890: Phage-related baseplate assembly protein [K11904]
  hcpA (RB151_013850): Major exported protein [K11903]
  RB151_013670: Type VI secretion lipoprotein [K11906]
  RB151_013740: hypothetical protein [K11891]
  RB151_013870: hypothetical protein [K11892]
  clpB_2 (RB151_013840): Chaperone protein ClpB [K11907]
